# Folate biosynthesis - Paenibacillus sonchi
KEGG pathway pson00790
Organism: Paenibacillus sonchi (Prokaryotes > Bacteria > Bacilli > Paenibacillus)
Derived from the reference map by orthology, which does not show that the pathway is active here.
Class: Metabolism > Metabolism of cofactors and vitamins

## PreQ1 biosynthesis, GTP => 7-Aminomethyl-7-deazaguanine (module M00988, complete in this genome)
Step 1: GTP => Formamidopyrimidine nucleoside triphosphate. GTP + H2O <=> Formamidopyrimidine nucleoside triphosphate (R00428, EC 3.5.4.16). Catalysed by GTP cyclohydrolase IA: folE (JI735_12045).
Step 2: Formamidopyrimidine nucleoside triphosphate => 2,5-Diaminopyrimidine nucleoside triphosphate. Formamidopyrimidine nucleoside triphosphate + H2O <=> 2,5-Diaminopyrimidine nucleoside triphosphate + Formate (R05046, EC 3.5.4.16). Catalysed by GTP cyclohydrolase IA: folE.
Step 3: 2,5-Diaminopyrimidine nucleoside triphosphate <=> 2,5-Diamino-6-(5'-triphosphoryl-3',4'-trihydroxy-2'-oxopentyl)-amino-4-oxopyrimidine (R05048, EC 3.5.4.16). Catalysed by GTP cyclohydrolase IA: folE.
Step 4: 2,5-Diamino-6-(5'-triphosphoryl-3',4'-trihydroxy-2'-oxopentyl)-amino-4-oxopyrimidine => 7,8-Dihydroneopterin 3'-triphosphate. 7,8-Dihydroneopterin 3'-triphosphate + H2O <=> 2,5-Diamino-6-(5'-triphosphoryl-3',4'-trihydroxy-2'-oxopentyl)-amino-4-oxopyrimidine (R04639, EC 3.5.4.16). Catalysed by GTP cyclohydrolase IA: folE.
Step 5: 7,8-Dihydroneopterin 3'-triphosphate => 6-Carboxy-5,6,7,8-tetrahydropterin. 7,8-Dihydroneopterin 3'-triphosphate + H2O <=> 6-Carboxy-5,6,7,8-tetrahydropterin + Acetaldehyde + Triphosphate (R09959, EC 4.1.2.50). Catalysed by 6-pyruvoyltetrahydropterin/6-carboxytetrahydropterin synthase: JI735_25625.
Step 6: 6-Carboxy-5,6,7,8-tetrahydropterin => 7-Carboxy-7-carbaguanine. 6-Carboxy-5,6,7,8-tetrahydropterin <=> 7-Carboxy-7-carbaguanine + Ammonia (R10002, EC 4.3.99.3). Catalysed by 7-carboxy-7-deazaguanine synthase: queE (JI735_25620).
Step 7: 7-Carboxy-7-carbaguanine => 7-Cyano-7-carbaguanine. 2 ATP + Ammonia + 7-Carboxy-7-carbaguanine <=> 2 AMP + 2 Diphosphate + 7-Cyano-7-carbaguanine (R09978, EC 6.3.4.20). Catalysed by 7-cyano-7-deazaguanine synthase: queC (JI735_25630).
Step 8: 7-Cyano-7-carbaguanine => 7-Aminomethyl-7-carbaguanine. 7-Aminomethyl-7-carbaguanine + 2 NADP+ <=> 7-Cyano-7-carbaguanine + 2 NADPH + 2 H+ (R07605, EC 1.7.1.13). Catalysed by 7-cyano-7-deazaguanine reductase: queF (JI735_25635).

## Tetrahydrofolate biosynthesis, GTP => THF (module M00126, partly present)
Step 1: GTP => Formamidopyrimidine nucleoside triphosphate. Reaction R00428 (folE), as in step 1 of module M00988.
Step 2: Formamidopyrimidine nucleoside triphosphate => 2,5-Diaminopyrimidine nucleoside triphosphate. Reaction R05046 (folE), as in step 2 of module M00988.
Step 3: 2,5-Diaminopyrimidine nucleoside triphosphate => 2,5-Diamino-6-(5'-triphosphoryl-3',4'-trihydroxy-2'-oxopentyl)-amino-4-oxopyrimidine. Reaction R05048 (folE), as in step 3 of module M00988.
Step 4: 2,5-Diamino-6-(5'-triphosphoryl-3',4'-trihydroxy-2'-oxopentyl)-amino-4-oxopyrimidine => 7,8-Dihydroneopterin 3'-triphosphate. Reaction R04639 (folE), as in step 4 of module M00988.
Step 5: 7,8-Dihydroneopterin 3'-triphosphate => Dihydroneopterin phosphate. Reaction R04638. No gene is listed for this step.
Step 6: Dihydroneopterin phosphate => 7,8-Dihydroneopterin. Reaction R04621. No gene is listed for this step.
  Alternative to steps 5-6: 7,8-Dihydroneopterin 3'-triphosphate => 7,8-Dihydroneopterin. 7,8-Dihydroneopterin 3'-triphosphate + 3 H2O <=> 7,8-Dihydroneopterin + 3 Orthophosphate (R04620, EC 3.1.3.1). Catalysed by alkaline phosphatase: JI735_14665.
Step 7: 7,8-Dihydroneopterin => 6-(Hydroxymethyl)-7,8-dihydropterin. 7,8-Dihydroneopterin <=> Glycolaldehyde + 6-(Hydroxymethyl)-7,8-dihydropterin (R03504, EC 4.1.2.25). Catalysed by 7,8-dihydroneopterin aldolase/epimerase/oxygenase: folB (JI735_09005).
Step 8: 6-(Hydroxymethyl)-7,8-dihydropterin => 6-Hydroxymethyl-7,8-dihydropterin diphosphate. ATP + 6-(Hydroxymethyl)-7,8-dihydropterin <=> AMP + 6-Hydroxymethyl-7,8-dihydropterin diphosphate (R03503, EC 2.7.6.3). Catalysed by 2-amino-4-hydroxy-6-hydroxymethyldihydropteridine diphosphokinase: folK (JI735_09010).
Step 9: From the product of step 7: 6-(Hydroxymethyl)-7,8-dihydropterin => Dihydropteroate. 6-(Hydroxymethyl)-7,8-dihydropterin + 4-Aminobenzoate <=> Dihydropteroate + H2O (R03066, EC 2.5.1.15). Catalysed by dihydropteroate synthase: folP (JI735_09000).
Step 10: From the product of step 8: 6-Hydroxymethyl-7,8-dihydropterin diphosphate => Dihydropteroate. 6-Hydroxymethyl-7,8-dihydropterin diphosphate + 4-Aminobenzoate <=> Diphosphate + Dihydropteroate (R03067, EC 2.5.1.15). Catalysed by dihydropteroate synthase: folP.
Step 11: Dihydropteroate => Dihydrofolate. ATP + Dihydropteroate + L-Glutamate <=> ADP + Orthophosphate + Dihydrofolate (R02237, EC 6.3.2.12, 6.3.2.17). Catalysed by dihydrofolate synthase / folylpolyglutamate synthase: JI735_01900.
Step 12: Dihydrofolate <=> Tetrahydrofolate. Tetrahydrofolate + NAD+ <=> Dihydrofolate + NADH + H+ (R00936, EC 1.5.1.3). Catalysed by dihydrofolate reductase (trimethoprim resistance protein): JI735_26100. Alternatively: Tetrahydrofolate + NADP+ <=> Dihydrofolate + NADPH + H+ (R00939, EC 1.5.1.3). Catalysed by dihydrofolate reductase (trimethoprim resistance protein): JI735_26100.

## Molybdenum cofactor biosynthesis, GTP => molybdenum cofactor (module M00880, partly present)
Step 1: GTP => (8S)-3',8-Cyclo-7,8-dihydroguanosine 5'-triphosphate. GTP + S-Adenosyl-L-methionine + Reduced acceptor <=> (8S)-3',8-Cyclo-7,8-dihydroguanosine 5'-triphosphate + 5'-Deoxyadenosine + L-Methionine + Acceptor (R09394, EC 4.1.99.22). Catalysed by GTP 3',8-cyclase: moaA (JI735_06530), moaA (JI735_26710).
Step 2: (8S)-3',8-Cyclo-7,8-dihydroguanosine 5'-triphosphate => Precursor Z. (8S)-3',8-Cyclo-7,8-dihydroguanosine 5'-triphosphate + H2O <=> Precursor Z + Diphosphate (R11372, EC 4.6.1.17). Catalysed by cyclic pyranopterin monophosphate synthase: moaC (JI735_14415).
Step 3: Precursor Z => Molybdopterin. Precursor Z + 2 Thiocarboxy-[sulfur-carrier protein] <=> Molybdopterin + 2 Sulfur-carrier protein (R09395, EC 2.8.1.12). Catalysed by MoaE-MoaD fusion protein: JI735_19930.
Step 4: Molybdopterin => Adenylated molybdopterin. ATP + Molybdopterin <=> Diphosphate + Adenylated molybdopterin (R09726, EC 2.7.7.75). Catalysed by molybdopterin adenylyltransferase: JI735_14420.
Step 5: Adenylated molybdopterin => Molybdoenzyme molybdenum cofactor. Reaction R09735. No gene is listed for this step.

## Further reactions
  GTP => 2,5-Diamino-6-(5-phospho-D-ribosylamino)pyrimidin-4(3H)-one. GTP + 4 H2O <=> Formate + 2,5-Diamino-6-(5-phospho-D-ribosylamino)pyrimidin-4(3H)-one + 2 Orthophosphate (R00425, EC 3.5.4.25). Catalysed by GTP cyclohydrolase II: JI735_23670; 3,4-dihydroxy 2-butanone 4-phosphate synthase / GTP cyclohydrolase II: JI735_30465.
  7,8-Dihydroneopterin 3'-triphosphate => 6-Pyruvoyltetrahydropterin. 7,8-Dihydroneopterin 3'-triphosphate <=> 6-Pyruvoyltetrahydropterin + Triphosphate (R04286, EC 4.2.3.12). Catalysed by 6-pyruvoyltetrahydropterin/6-carboxytetrahydropterin synthase: JI735_25625.
  7,8-Dihydroneopterin => 7,8-Dihydroxanthopterin. 7,8-Dihydroneopterin + Oxygen <=> 7,8-Dihydroxanthopterin + Formate + Glycolaldehyde (R11037, EC 1.13.11.81). Catalysed by 7,8-dihydroneopterin aldolase/epimerase/oxygenase: folB.
  7,8-Dihydroneopterin <=> 7,8-Dihydromonapterin (R11073, EC 5.1.99.8). Catalysed by 7,8-dihydroneopterin aldolase/epimerase/oxygenase: folB.
  Dihydrofolate <=> Folate. Dihydrofolate + NAD+ <=> Folate + NADH + H+ (R02235, EC 1.5.1.3). Catalysed by dihydrofolate reductase (trimethoprim resistance protein): JI735_26100.
  Folate => Tetrahydrofolate. Tetrahydrofolate + 2 NAD+ <=> Folate + 2 NADH + 2 H+ (R00937, EC 1.5.1.3). Catalysed by dihydrofolate reductase (trimethoprim resistance protein): JI735_26100.
  Tetrahydrofolate <=> THF-L-glutamate. ATP + Tetrahydrofolate + L-Glutamate <=> ADP + Orthophosphate + THF-L-glutamate (R00942, EC 6.3.2.17). Catalysed by dihydrofolate synthase / folylpolyglutamate synthase: JI735_01900.
  Folate => Tetrahydrofolate. Tetrahydrofolate + 2 NADP+ <=> Folate + 2 NADPH + 2 H+ (R00940, EC 1.5.1.3). Catalysed by dihydrofolate reductase (trimethoprim resistance protein): JI735_26100.
  Dihydrofolate <=> Folate. Dihydrofolate + NADP+ <=> Folate + NADPH + H+ (R02236, EC 1.5.1.3). Catalysed by dihydrofolate reductase (trimethoprim resistance protein): JI735_26100.
  4a-Hydroxytetrahydrobiopterin => Dihydrobiopterin. 4a-Hydroxytetrahydrobiopterin <=> Dihydrobiopterin + H2O (R04734, EC 4.2.1.96). Catalysed by 4a-hydroxytetrahydrobiopterin dehydratase: JI735_09135.
  Molybdoenzyme molybdenum cofactor => Guanylyl molybdenum cofactor. Molybdoenzyme molybdenum cofactor + GTP <=> Guanylyl molybdenum cofactor + Diphosphate (R11581, EC 2.7.7.77). Catalysed by molybdenum cofactor guanylyltransferase: JI735_06585.
  4-Amino-4-deoxychorismate => 4-Aminobenzoate. 4-Amino-4-deoxychorismate <=> 4-Aminobenzoate + Pyruvate (R05553, EC 4.1.3.38). Catalysed by 4-amino-4-deoxychorismate lyase: JI735_08995.
  Chorismate => 4-Amino-4-deoxychorismate. Chorismate + 2 L-Glutamine + H2O <=> 4-Amino-4-deoxychorismate + 2 L-Glutamate + Ammonia (R12939, EC 2.6.1.123). Catalysed by 4-amino-4-deoxychorismate synthase (2-amino-4-deoxychorismate-forming) component II: pabA (JI735_08990); 4-amino-4-deoxychorismate synthase (2-amino-4-deoxychorismate-forming) component I: JI735_08985.
  THF-polyglutamate <=> THF-polyglutamate. ATP + THF-polyglutamate(n) + L-Glutamate <=> ADP + Orthophosphate + THF-polyglutamate(n+1) (R04241, EC 6.3.2.17). Catalysed by dihydrofolate synthase / folylpolyglutamate synthase: JI735_01900.

## Modules complete in this genome
  PreQ1 biosynthesis, GTP => 7-Aminomethyl-7-deazaguanine (M00988)
